UMP biosynthesis via salvage pathway in Grimontia celer

Class: Pyrimidine metabolism. Proteins placed by automatic annotation (unreviewed entries).

Sub-pathway: UMP from uridine
Step 1 of 1: uridine/cytidine kinase (EC 2.7.1.48). Genes: udk (GCE9029_00481, A0A128EV49)
  cytidine + ATP = CMP + ADP + H(+) [RHEA:24674]
  uridine + ATP = UMP + ADP + H(+) [RHEA:16825]

Sub-pathway: uracil from uridine (phosphorylase route)
Step 1 of 1: uridine phosphorylase (EC 2.4.2.3); pyrimidine-nucleoside phosphorylase (EC 2.4.2.2). Genes: udp (GCE9029_01449, A0A128EXW7)
  uridine + phosphate = alpha-D-ribose 1-phosphate + uracil [RHEA:24388]

Sub-pathway: UMP from uracil
Step 1 of 1: uracil phosphoribosyltransferase (EC 2.4.2.9). Genes: upp (GCE9029_02059, A0A128F1K6)
  UMP + diphosphate = 5-phospho-alpha-D-ribose 1-diphosphate + uracil [RHEA:13017]
